Organism: Lupinus albus
Source: MapMan bin assignment (PLAZA 5.0)

Genes assigned to this bin (2):
- Lalb_Chr08g0239041
- Lalb_Chr11g0067941

MapMan bin: Redox homeostasis > enzymatic reactive oxygen scavenging > superoxide dismutase activities > manganese superoxide dismutase (MSD)
Identifier: 10.2.1.2
Parent bin: Redox homeostasis > enzymatic reactive oxygen scavenging > superoxide dismutase activities
